Organism: Lachnoanaerobaculum umeaense. Proteins placed by automatic annotation (unreviewed entries).

Other members. Genes: efp (D4A81_04660, A0A385PYP4)

Pathway: polypeptide chain elongation (protein biosynthesis) in Lachnoanaerobaculum umeaense.
